Threonine and Lysine Metabolism in Bartonella rochalimae ATCC BAA 1498
Subsystem of EMBL GEMs Bartonella rochalimae ATCC BAA 1498, a genome-scale metabolic model of Bartonella rochalimae ATCC BAA 1498. It holds 10 reactions and 9 genes.
The model file names no subsystems; reactions are grouped by the subsystem or pathway that their identifiers have in BiGG, VMH, KEGG or MetaCyc, so a group may be only a fragment of its pathway.

reaction | equation | compartment | EC | gene rule | PMID
ASAD: Aspartate-semialdehyde dehydrogenase | L-Aspartate 4-semialdehyde + Nicotinamide adenine dinucleotide phosphate + Phosphate <-> 4-Phospho-L-aspartate + H+ + Nicotinamide adenine dinucleotide phosphate - reduced | cytosol | 1.2.1.11 | WP_035007186.1 | -
ASPK: Aspartate kinase | L-Aspartate + ATP <-> 4-Phospho-L-aspartate + ADP | cytosol | 2.7.2.4 | WP_035006251.1 | -
ATHRDHr: L-allo-threonine dehydrogenase | L-Allo-threonine + Nicotinamide adenine dinucleotide phosphate <-> L-2-Amino-3-oxobutanoate + H+ + Nicotinamide adenine dinucleotide phosphate - reduced | cytosol | 1.1.1.381 | - | -
DHDPS: Dihydrodipicolinate synthase | L-Aspartate 4-semialdehyde + Pyruvate -> 2,3-Dihydrodipicolinate + H+ + 2 H2O | cytosol | - | WP_035007203.1 | -
DHDPRy: Dihydrodipicolinate reductase (NADPH) | 2,3-Dihydrodipicolinate + H+ + Nicotinamide adenine dinucleotide phosphate - reduced -> Nicotinamide adenine dinucleotide phosphate + 2,3,4,5-Tetrahydrodipicolinate | cytosol | 1.3.1.26 | WP_035006847.1 | -
THDPS: Tetrahydrodipicolinate succinylase | H2O + Succinyl-CoA + 2,3,4,5-Tetrahydrodipicolinate -> Coenzyme A + N-Succinyl-2-L-amino-6-oxoheptanedioate | cytosol | 2.3.1.117 | WP_035005468.1 | -
SDPTA: Succinyldiaminopimelate transaminase | 2-Oxoglutarate + N-Succinyl-LL-2,6-diaminoheptanedioate <-> L-Glutamate + N-Succinyl-2-L-amino-6-oxoheptanedioate | cytosol | 2.6.1.17 | WP_035005521.1 | -
SDPDS: Succinyl-diaminopimelate desuccinylase | H2O + N-Succinyl-LL-2,6-diaminoheptanedioate -> LL-2,6-Diaminoheptanedioate + Succinate | cytosol | 3.5.1.18 | WP_035006366.1 | -
DAPE: Diaminopimelate epimerase | LL-2,6-Diaminoheptanedioate <-> Meso-2,6-Diaminoheptanedioate | cytosol | 5.1.1.7 | WP_035006427.1 | -
DAPDC: Diaminopimelate decarboxylase | Meso-2,6-Diaminoheptanedioate + H+ -> CO2 + L-Lysine | cytosol | 4.1.1.20 | WP_035006461.1 | -

Genes: WP_035007186.1, WP_035006251.1, WP_035006461.1, WP_035006427.1, WP_035006847.1, WP_035007203.1, WP_035006366.1, WP_035005521.1, WP_035005468.1